Siroheme biosynthesis in Allolucifera butyrica

Class: Porphyrin-containing compound metabolism. Proteins placed by automatic annotation (unreviewed entries).

Sub-pathway: sirohydrochlorin from precorrin-2
Step 1 of 1: precorrin-2 dehydrogenase (EC 1.3.1.76). Genes: LUCI_4118 (A0A498RD49)
  precorrin-2 + NAD(+) = sirohydrochlorin + NADH + 2 H(+) [RHEA:15613]
